# SapurV1A.0557s0200 targets (part 2 of 2)

Organism: Salix purpurea
Source: PlantRegMap
Method: promoter motif matches that lie in conserved elements or pass the FunTFBS conservation filter

Targets with a motif in a conserved element, continued:
SapurV1A.0104s0310, SapurV1A.0105s0270, SapurV1A.0105s0340, SapurV1A.0105s0400, SapurV1A.0106s0350, SapurV1A.0107s0250, SapurV1A.0110s0330, SapurV1A.0110s0380, SapurV1A.0110s0410, SapurV1A.0111s0030, SapurV1A.0111s0070, SapurV1A.0112s0130, SapurV1A.0113s0240, SapurV1A.0114s0110, SapurV1A.0114s0130, SapurV1A.0115s0140, SapurV1A.0116s0150, SapurV1A.0116s0260, SapurV1A.0118s0330, SapurV1A.0118s0350, SapurV1A.0118s0530, SapurV1A.0120s0370, SapurV1A.0121s0010, SapurV1A.0121s0140, SapurV1A.0122s0450,
SapurV1A.0122s0490, SapurV1A.0122s0510, SapurV1A.0123s0220, SapurV1A.0123s0370, SapurV1A.0123s0420, SapurV1A.0124s0120, SapurV1A.0124s0260, SapurV1A.0124s0370, SapurV1A.0125s0090, SapurV1A.0125s0120, SapurV1A.0127s0050, SapurV1A.0128s0300, SapurV1A.0129s0080, SapurV1A.0129s0300, SapurV1A.0130s0480, SapurV1A.0131s0060, SapurV1A.0133s0240, SapurV1A.0135s0170, SapurV1A.0135s0510, SapurV1A.0135s0520, SapurV1A.0136s0060, SapurV1A.0136s0470, SapurV1A.0137s0080, SapurV1A.0137s0180, SapurV1A.0139s0100,
SapurV1A.0139s0270, SapurV1A.0140s0190, SapurV1A.0140s0290, SapurV1A.0142s0260, SapurV1A.0144s0130, SapurV1A.0145s0250, SapurV1A.0147s0070, SapurV1A.0148s0030, SapurV1A.0148s0060, SapurV1A.0148s0080, SapurV1A.0149s0350, SapurV1A.0149s0440, SapurV1A.0149s0470, SapurV1A.0149s0480, SapurV1A.0150s0060, SapurV1A.0150s0230, SapurV1A.0150s0330, SapurV1A.0153s0340, SapurV1A.0153s0530, SapurV1A.0154s0090, SapurV1A.0154s0180, SapurV1A.0154s0280, SapurV1A.0155s0060, SapurV1A.0155s0250, SapurV1A.0156s0140,
SapurV1A.0157s0170, SapurV1A.0158s0310, SapurV1A.0158s0460, SapurV1A.0161s0240, SapurV1A.0162s0220, SapurV1A.0162s0380, SapurV1A.0163s0240, SapurV1A.0163s0390, SapurV1A.0166s0330, SapurV1A.0168s0460, SapurV1A.0169s0190, SapurV1A.0172s0060, SapurV1A.0173s0220, SapurV1A.0173s0270, SapurV1A.0176s0420, SapurV1A.0177s0010, SapurV1A.0179s0200, SapurV1A.0179s0270, SapurV1A.0180s0140, SapurV1A.0180s0190, SapurV1A.0180s0210, SapurV1A.0180s0230, SapurV1A.0182s0090, SapurV1A.0182s0190, SapurV1A.0182s0260,
SapurV1A.0183s0270, SapurV1A.0183s0310, SapurV1A.0185s0300, SapurV1A.0186s0220, SapurV1A.0186s0440, SapurV1A.0187s0180, SapurV1A.0188s0170, SapurV1A.0188s0250, SapurV1A.0189s0050, SapurV1A.0189s0060, SapurV1A.0189s0220, SapurV1A.0190s0230, SapurV1A.0194s0040, SapurV1A.0194s0240, SapurV1A.0195s0150, SapurV1A.0195s0190, SapurV1A.0195s0240, SapurV1A.0196s0240, SapurV1A.0197s0120, SapurV1A.0197s0130, SapurV1A.0197s0280, SapurV1A.0197s0330, SapurV1A.0199s0090, SapurV1A.0200s0230, SapurV1A.0200s0260,
SapurV1A.0200s0290, SapurV1A.0200s0450, SapurV1A.0203s0190, SapurV1A.0203s0200, SapurV1A.0203s0220, SapurV1A.0204s0020, SapurV1A.0205s0200, SapurV1A.0206s0430, SapurV1A.0208s0100, SapurV1A.0208s0320, SapurV1A.0210s0130, SapurV1A.0212s0060, SapurV1A.0213s0100, SapurV1A.0214s0040, SapurV1A.0214s0100, SapurV1A.0214s0140, SapurV1A.0214s0380, SapurV1A.0214s0400, SapurV1A.0215s0070, SapurV1A.0216s0150, SapurV1A.0216s0410, SapurV1A.0217s0150, SapurV1A.0219s0210, SapurV1A.0219s0380, SapurV1A.0220s0180,
SapurV1A.0220s0230, SapurV1A.0220s0380, SapurV1A.0220s0430, SapurV1A.0222s0100, SapurV1A.0222s0370, SapurV1A.0223s0320, SapurV1A.0225s0050, SapurV1A.0225s0100, SapurV1A.0226s0240, SapurV1A.0228s0110, SapurV1A.0230s0340, SapurV1A.0231s0200, SapurV1A.0232s0170, SapurV1A.0233s0220, SapurV1A.0233s0280, SapurV1A.0233s0430, SapurV1A.0234s0030, SapurV1A.0236s0070, SapurV1A.0236s0140, SapurV1A.0236s0180, SapurV1A.0236s0290, SapurV1A.0237s0460, SapurV1A.0238s0080, SapurV1A.0239s0080, SapurV1A.0239s0160,
SapurV1A.0240s0100, SapurV1A.0241s0100, SapurV1A.0242s0110, SapurV1A.0242s0150, SapurV1A.0243s0100, SapurV1A.0243s0210, SapurV1A.0244s0090, SapurV1A.0245s0130, SapurV1A.0245s0160, SapurV1A.0246s0090, SapurV1A.0247s0170, SapurV1A.0248s0190, SapurV1A.0248s0200, SapurV1A.0248s0400, SapurV1A.0248s0410, SapurV1A.0249s0070, SapurV1A.0249s0190, SapurV1A.0250s0160, SapurV1A.0251s0160, SapurV1A.0252s0120, SapurV1A.0253s0200, SapurV1A.0253s0300, SapurV1A.0253s0340, SapurV1A.0255s0070, SapurV1A.0255s0120,
SapurV1A.0256s0090, SapurV1A.0258s0030, SapurV1A.0259s0270, SapurV1A.0260s0150, SapurV1A.0260s0300, SapurV1A.0261s0080, SapurV1A.0261s0180, SapurV1A.0261s0300, SapurV1A.0262s0080, SapurV1A.0262s0170, SapurV1A.0262s0270, SapurV1A.0263s0090, SapurV1A.0263s0140, SapurV1A.0265s0200, SapurV1A.0266s0030, SapurV1A.0266s0260, SapurV1A.0267s0210, SapurV1A.0267s0300, SapurV1A.0268s0020, SapurV1A.0270s0030, SapurV1A.0271s0030, SapurV1A.0271s0160, SapurV1A.0271s0250, SapurV1A.0275s0170, SapurV1A.0276s0080,
SapurV1A.0277s0170, SapurV1A.0281s0030, SapurV1A.0281s0110, SapurV1A.0282s0270, SapurV1A.0283s0060, SapurV1A.0283s0090, SapurV1A.0283s0290, SapurV1A.0284s0070, SapurV1A.0285s0230, SapurV1A.0285s0240, SapurV1A.0287s0200, SapurV1A.0287s0280, SapurV1A.0289s0150, SapurV1A.0289s0160, SapurV1A.0290s0070, SapurV1A.0293s0150, SapurV1A.0295s0170, SapurV1A.0295s0200, SapurV1A.0295s0380, SapurV1A.0296s0260, SapurV1A.0297s0110, SapurV1A.0297s0130, SapurV1A.0299s0340, SapurV1A.0300s0020, SapurV1A.0301s0010,
SapurV1A.0304s0100, SapurV1A.0306s0210, SapurV1A.0306s0260, SapurV1A.0307s0180, SapurV1A.0308s0050, SapurV1A.0308s0250, SapurV1A.0310s0170, SapurV1A.0311s0060, SapurV1A.0311s0090, SapurV1A.0313s0040, SapurV1A.0313s0180, SapurV1A.0313s0200, SapurV1A.0315s0050, SapurV1A.0316s0120, SapurV1A.0316s0130, SapurV1A.0317s0340, SapurV1A.0319s0010, SapurV1A.0322s0090, SapurV1A.0323s0070, SapurV1A.0323s0140, SapurV1A.0324s0040, SapurV1A.0324s0090, SapurV1A.0324s0100, SapurV1A.0325s0140, SapurV1A.0327s0170,
SapurV1A.0329s0150, SapurV1A.0330s0180, SapurV1A.0331s0050, SapurV1A.0331s0130, SapurV1A.0331s0150, SapurV1A.0332s0240, SapurV1A.0332s0300, SapurV1A.0333s0010, SapurV1A.0333s0340, SapurV1A.0335s0110, SapurV1A.0338s0180, SapurV1A.0338s0200, SapurV1A.0338s0280, SapurV1A.0339s0050, SapurV1A.0339s0060, SapurV1A.0340s0020, SapurV1A.0340s0240, SapurV1A.0344s0110, SapurV1A.0344s0260, SapurV1A.0344s0300, SapurV1A.0344s0320, SapurV1A.0345s0290, SapurV1A.0346s0150, SapurV1A.0350s0250, SapurV1A.0351s0030,
SapurV1A.0351s0040, SapurV1A.0351s0110, SapurV1A.0352s0030, SapurV1A.0352s0180, SapurV1A.0353s0150, SapurV1A.0354s0060, SapurV1A.0356s0140, SapurV1A.0356s0190, SapurV1A.0360s0060, SapurV1A.0360s0070, SapurV1A.0361s0310, SapurV1A.0362s0370, SapurV1A.0364s0010, SapurV1A.0364s0140, SapurV1A.0364s0200, SapurV1A.0364s0250, SapurV1A.0365s0110, SapurV1A.0365s0160, SapurV1A.0365s0200, SapurV1A.0365s0260, SapurV1A.0369s0400, SapurV1A.0370s0070, SapurV1A.0374s0230, SapurV1A.0374s0280, SapurV1A.0374s0290,
SapurV1A.0376s0220, SapurV1A.0378s0180, SapurV1A.0378s0200, SapurV1A.0379s0160, SapurV1A.0379s0350, SapurV1A.0381s0010, SapurV1A.0382s0120, SapurV1A.0382s0160, SapurV1A.0382s0270, SapurV1A.0382s0350, SapurV1A.0389s0120, SapurV1A.0389s0170, SapurV1A.0393s0060, SapurV1A.0394s0060, SapurV1A.0394s0180, SapurV1A.0396s0190, SapurV1A.0398s0080, SapurV1A.0398s0100, SapurV1A.0400s0230, SapurV1A.0401s0030, SapurV1A.0402s0190, SapurV1A.0403s0030, SapurV1A.0404s0160, SapurV1A.0406s0080, SapurV1A.0407s0280,
SapurV1A.0411s0100, SapurV1A.0411s0160, SapurV1A.0413s0020, SapurV1A.0414s0030, SapurV1A.0414s0070, SapurV1A.0415s0020, SapurV1A.0416s0120, SapurV1A.0418s0160, SapurV1A.0420s0070, SapurV1A.0420s0260, SapurV1A.0421s0130, SapurV1A.0422s0130, SapurV1A.0423s0010, SapurV1A.0423s0200, SapurV1A.0423s0240, SapurV1A.0427s0020, SapurV1A.0429s0320, SapurV1A.0430s0200, SapurV1A.0432s0150, SapurV1A.0438s0020, SapurV1A.0439s0240, SapurV1A.0442s0310, SapurV1A.0444s0180, SapurV1A.0445s0120, SapurV1A.0446s0110,
SapurV1A.0449s0300, SapurV1A.0452s0200, SapurV1A.0454s0110, SapurV1A.0454s0120, SapurV1A.0455s0040, SapurV1A.0461s0030, SapurV1A.0465s0050, SapurV1A.0465s0180, SapurV1A.0466s0010, SapurV1A.0468s0050, SapurV1A.0474s0090, SapurV1A.0477s0200, SapurV1A.0480s0010, SapurV1A.0482s0010, SapurV1A.0482s0040, SapurV1A.0482s0100, SapurV1A.0486s0020, SapurV1A.0487s0290, SapurV1A.0489s0090, SapurV1A.0491s0120, SapurV1A.0492s0170, SapurV1A.0493s0020, SapurV1A.0493s0030, SapurV1A.0493s0050, SapurV1A.0493s0120,
SapurV1A.0493s0180, SapurV1A.0495s0080, SapurV1A.0495s0110, SapurV1A.0504s0100, SapurV1A.0505s0080, SapurV1A.0505s0130, SapurV1A.0505s0150, SapurV1A.0508s0260, SapurV1A.0512s0010, SapurV1A.0514s0130, SapurV1A.0515s0090, SapurV1A.0515s0110, SapurV1A.0516s0080, SapurV1A.0518s0050, SapurV1A.0518s0110, SapurV1A.0520s0090, SapurV1A.0523s0140, SapurV1A.0524s0030, SapurV1A.0524s0150, SapurV1A.0524s0190, SapurV1A.0525s0230, SapurV1A.0525s0260, SapurV1A.0527s0070, SapurV1A.0531s0060, SapurV1A.0532s0190,
SapurV1A.0533s0230, SapurV1A.0534s0100, SapurV1A.0534s0200, SapurV1A.0534s0230, SapurV1A.0535s0110, SapurV1A.0539s0020, SapurV1A.0539s0030, SapurV1A.0539s0110, SapurV1A.0542s0020, SapurV1A.0542s0040, SapurV1A.0542s0100, SapurV1A.0545s0020, SapurV1A.0548s0100, SapurV1A.0548s0120, SapurV1A.0549s0150, SapurV1A.0551s0020, SapurV1A.0554s0160, SapurV1A.0555s0070, SapurV1A.0560s0090, SapurV1A.0566s0130, SapurV1A.0570s0110, SapurV1A.0570s0150, SapurV1A.0571s0110, SapurV1A.0572s0030, SapurV1A.0573s0090,
SapurV1A.0576s0150, SapurV1A.0581s0100, SapurV1A.0585s0030, SapurV1A.0587s0200, SapurV1A.0588s0050, SapurV1A.0591s0100, SapurV1A.0595s0160, SapurV1A.0597s0060, SapurV1A.0598s0070, SapurV1A.0599s0030, SapurV1A.0602s0080, SapurV1A.0604s0180, SapurV1A.0605s0050, SapurV1A.0608s0020, SapurV1A.0608s0130, SapurV1A.0608s0240, SapurV1A.0609s0070, SapurV1A.0609s0100, SapurV1A.0610s0060, SapurV1A.0614s0130, SapurV1A.0614s0140, SapurV1A.0616s0110, SapurV1A.0619s0020, SapurV1A.0619s0200, SapurV1A.0620s0180,
SapurV1A.0621s0130, SapurV1A.0621s0140, SapurV1A.0627s0020, SapurV1A.0631s0060, SapurV1A.0633s0130, SapurV1A.0634s0140, SapurV1A.0635s0040, SapurV1A.0635s0100, SapurV1A.0636s0080, SapurV1A.0644s0010, SapurV1A.0645s0160, SapurV1A.0649s0100, SapurV1A.0651s0010, SapurV1A.0656s0050, SapurV1A.0657s0080, SapurV1A.0657s0200, SapurV1A.0662s0050, SapurV1A.0665s0060, SapurV1A.0666s0050, SapurV1A.0667s0140, SapurV1A.0670s0090, SapurV1A.0670s0220, SapurV1A.0671s0070, SapurV1A.0672s0080, SapurV1A.0672s0160,
SapurV1A.0673s0080, SapurV1A.0681s0030, SapurV1A.0682s0110, SapurV1A.0689s0070, SapurV1A.0691s0170, SapurV1A.0694s0020, SapurV1A.0694s0080, SapurV1A.0696s0060, SapurV1A.0697s0070, SapurV1A.0698s0010, SapurV1A.0700s0130, SapurV1A.0703s0150, SapurV1A.0706s0030, SapurV1A.0708s0230, SapurV1A.0709s0160, SapurV1A.0711s0080, SapurV1A.0711s0090, SapurV1A.0714s0010, SapurV1A.0715s0010, SapurV1A.0716s0040, SapurV1A.0717s0110, SapurV1A.0717s0150, SapurV1A.0719s0050, SapurV1A.0720s0110, SapurV1A.0725s0030,
SapurV1A.0727s0040, SapurV1A.0729s0100, SapurV1A.0734s0020, SapurV1A.0737s0030, SapurV1A.0739s0020, SapurV1A.0740s0010, SapurV1A.0752s0120, SapurV1A.0754s0040, SapurV1A.0757s0190, SapurV1A.0760s0080, SapurV1A.0762s0060, SapurV1A.0764s0010, SapurV1A.0764s0150, SapurV1A.0766s0040, SapurV1A.0766s0160, SapurV1A.0768s0160, SapurV1A.0772s0170, SapurV1A.0774s0020, SapurV1A.0776s0050, SapurV1A.0784s0130, SapurV1A.0786s0060, SapurV1A.0787s0020, SapurV1A.0789s0040, SapurV1A.0790s0200, SapurV1A.0791s0120,
SapurV1A.0792s0050, SapurV1A.0798s0080, SapurV1A.0801s0180, SapurV1A.0803s0020, SapurV1A.0805s0100, SapurV1A.0805s0160, SapurV1A.0806s0260, SapurV1A.0809s0020, SapurV1A.0810s0030, SapurV1A.0810s0140, SapurV1A.0812s0100, SapurV1A.0812s0120, SapurV1A.0817s0050, SapurV1A.0818s0020, SapurV1A.0818s0030, SapurV1A.0818s0100, SapurV1A.0820s0160, SapurV1A.0821s0150, SapurV1A.0822s0060, SapurV1A.0823s0070, SapurV1A.0824s0020, SapurV1A.0826s0030, SapurV1A.0826s0110, SapurV1A.0828s0090, SapurV1A.0832s0160,
SapurV1A.0835s0140, SapurV1A.0836s0110, SapurV1A.0840s0030, SapurV1A.0840s0060, SapurV1A.0845s0020, SapurV1A.0850s0030, SapurV1A.0854s0090, SapurV1A.0863s0150, SapurV1A.0863s0180, SapurV1A.0869s0010, SapurV1A.0870s0140, SapurV1A.0870s0200, SapurV1A.0873s0090, SapurV1A.0876s0050, SapurV1A.0878s0020, SapurV1A.0883s0010, SapurV1A.0883s0090, SapurV1A.0890s0130, SapurV1A.0892s0060, SapurV1A.0892s0070, SapurV1A.0892s0100, SapurV1A.0909s0150, SapurV1A.0910s0010, SapurV1A.0910s0040, SapurV1A.0910s0100,
SapurV1A.0910s0190, SapurV1A.0912s0020, SapurV1A.0914s0080, SapurV1A.0917s0110, SapurV1A.0918s0160, SapurV1A.0919s0010, SapurV1A.0920s0150, SapurV1A.0923s0100, SapurV1A.0924s0030, SapurV1A.0924s0050, SapurV1A.0925s0070, SapurV1A.0927s0010, SapurV1A.0928s0110, SapurV1A.0929s0050, SapurV1A.0943s0110, SapurV1A.0946s0030, SapurV1A.0950s0040, SapurV1A.0953s0010, SapurV1A.0956s0030, SapurV1A.0957s0060, SapurV1A.0957s0070, SapurV1A.0959s0060, SapurV1A.0960s0010, SapurV1A.0962s0070, SapurV1A.0967s0040,
SapurV1A.0971s0060, SapurV1A.0971s0170, SapurV1A.0972s0030, SapurV1A.0973s0060, SapurV1A.0974s0140, SapurV1A.0978s0140, SapurV1A.0981s0040, SapurV1A.0990s0010, SapurV1A.1006s0010, SapurV1A.1009s0020, SapurV1A.1010s0020, SapurV1A.1014s0020, SapurV1A.1017s0070, SapurV1A.1038s0040, SapurV1A.1040s0010, SapurV1A.1042s0030, SapurV1A.1047s0010, SapurV1A.1049s0030, SapurV1A.1055s0130, SapurV1A.1058s0080, SapurV1A.1067s0030, SapurV1A.1072s0110, SapurV1A.1076s0040, SapurV1A.1078s0200, SapurV1A.1081s0090,
SapurV1A.1084s0030, SapurV1A.1098s0130, SapurV1A.1100s0130, SapurV1A.1103s0010, SapurV1A.1110s0040, SapurV1A.1113s0010, SapurV1A.1113s0020, SapurV1A.1114s0090, SapurV1A.1122s0010, SapurV1A.1127s0040, SapurV1A.1128s0010, SapurV1A.1133s0010, SapurV1A.1141s0040, SapurV1A.1144s0060, SapurV1A.1146s0020, SapurV1A.1149s0030, SapurV1A.1150s0090, SapurV1A.1155s0090, SapurV1A.1157s0080, SapurV1A.1159s0070, SapurV1A.1164s0050, SapurV1A.1167s0020, SapurV1A.1169s0050, SapurV1A.1169s0070, SapurV1A.1177s0060,
SapurV1A.1183s0080, SapurV1A.1185s0030, SapurV1A.1185s0100, SapurV1A.1189s0010, SapurV1A.1197s0100, SapurV1A.1202s0090, SapurV1A.1204s0060, SapurV1A.1209s0120, SapurV1A.1211s0020, SapurV1A.1211s0090, SapurV1A.1214s0020, SapurV1A.1215s0030, SapurV1A.1220s0080, SapurV1A.1225s0070, SapurV1A.1230s0060, SapurV1A.1236s0040, SapurV1A.1240s0040, SapurV1A.1240s0050, SapurV1A.1241s0060, SapurV1A.1253s0110, SapurV1A.1254s0050, SapurV1A.1254s0060, SapurV1A.1256s0040, SapurV1A.1257s0040, SapurV1A.1258s0050,
SapurV1A.1259s0030, SapurV1A.1260s0050, SapurV1A.1265s0040, SapurV1A.1271s0040, SapurV1A.1275s0020, SapurV1A.1275s0050, SapurV1A.1275s0070, SapurV1A.1285s0040, SapurV1A.1301s0020, SapurV1A.1304s0030, SapurV1A.1305s0050, SapurV1A.1307s0020, SapurV1A.1311s0050, SapurV1A.1311s0060, SapurV1A.1312s0090, SapurV1A.1313s0020, SapurV1A.1319s0050, SapurV1A.1320s0010, SapurV1A.1324s0030, SapurV1A.1329s0030, SapurV1A.1335s0050, SapurV1A.1336s0050, SapurV1A.1339s0080, SapurV1A.1340s0010, SapurV1A.1344s0010,
SapurV1A.1345s0030, SapurV1A.1346s0040, SapurV1A.1346s0050, SapurV1A.1353s0020, SapurV1A.1360s0040, SapurV1A.1365s0030, SapurV1A.1382s0010, SapurV1A.1386s0020, SapurV1A.1388s0040, SapurV1A.1396s0010, SapurV1A.1400s0040, SapurV1A.1402s0010, SapurV1A.1411s0030, SapurV1A.1412s0060, SapurV1A.1412s0110, SapurV1A.1424s0010, SapurV1A.1430s0030, SapurV1A.1436s0090, SapurV1A.1438s0080, SapurV1A.1460s0110, SapurV1A.1463s0010, SapurV1A.1463s0040, SapurV1A.1467s0030, SapurV1A.1470s0040, SapurV1A.1479s0030,
SapurV1A.1499s0060, SapurV1A.1504s0030, SapurV1A.1505s0010, SapurV1A.1508s0020, SapurV1A.1513s0010, SapurV1A.1530s0050, SapurV1A.1533s0040, SapurV1A.1538s0030, SapurV1A.1546s0020, SapurV1A.1550s0010, SapurV1A.1550s0050, SapurV1A.1556s0030, SapurV1A.1557s0030, SapurV1A.1573s0010, SapurV1A.1580s0060, SapurV1A.1582s0030, SapurV1A.1584s0060, SapurV1A.1586s0010, SapurV1A.1601s0030, SapurV1A.1603s0070, SapurV1A.1605s0010, SapurV1A.1611s0020, SapurV1A.1613s0060, SapurV1A.1617s0060, SapurV1A.1622s0080,
SapurV1A.1640s0010, SapurV1A.1646s0010, SapurV1A.1649s0010, SapurV1A.1651s0070, SapurV1A.1654s0010, SapurV1A.1660s0020, SapurV1A.1662s0030, SapurV1A.1666s0050, SapurV1A.1688s0030, SapurV1A.1693s0020, SapurV1A.1694s0070, SapurV1A.1696s0010, SapurV1A.1723s0010, SapurV1A.1725s0020, SapurV1A.1726s0030, SapurV1A.1736s0060, SapurV1A.1744s0010, SapurV1A.1747s0020, SapurV1A.1747s0050, SapurV1A.1769s0030, SapurV1A.1771s0010, SapurV1A.1774s0020, SapurV1A.1776s0030, SapurV1A.1787s0020, SapurV1A.1793s0010,
SapurV1A.1801s0020, SapurV1A.1817s0040, SapurV1A.1821s0020, SapurV1A.1828s0030, SapurV1A.1833s0020, SapurV1A.1835s0060, SapurV1A.1847s0010, SapurV1A.1849s0020, SapurV1A.1853s0010, SapurV1A.1856s0060, SapurV1A.1875s0010, SapurV1A.1887s0060, SapurV1A.1895s0010, SapurV1A.1895s0020, SapurV1A.1916s0010, SapurV1A.1917s0020, SapurV1A.1923s0040, SapurV1A.1934s0010, SapurV1A.1937s0010, SapurV1A.1944s0050, SapurV1A.1945s0040, SapurV1A.1955s0020, SapurV1A.1971s0010, SapurV1A.1971s0030, SapurV1A.1989s0020,
SapurV1A.1996s0010, SapurV1A.1996s0020, SapurV1A.2038s0010, SapurV1A.2050s0010, SapurV1A.2051s0010, SapurV1A.2051s0040, SapurV1A.2062s0030, SapurV1A.2065s0030, SapurV1A.2068s0010, SapurV1A.2124s0010, SapurV1A.2128s0010, SapurV1A.2137s0010, SapurV1A.2176s0010, SapurV1A.2179s0030, SapurV1A.2224s0030, SapurV1A.2228s0020, SapurV1A.2239s0010, SapurV1A.2317s0030, SapurV1A.2326s0010, SapurV1A.2343s0030, SapurV1A.2353s0020, SapurV1A.2355s0010, SapurV1A.2374s0020, SapurV1A.2376s0030, SapurV1A.2412s0050,
SapurV1A.2463s0040, SapurV1A.2471s0020, SapurV1A.2495s0040, SapurV1A.2516s0030, SapurV1A.2529s0010, SapurV1A.2535s0030, SapurV1A.2542s0030, SapurV1A.2546s0020, SapurV1A.2549s0030, SapurV1A.2554s0030, SapurV1A.2583s0030, SapurV1A.2585s0010, SapurV1A.2696s0020, SapurV1A.2698s0010, SapurV1A.2713s0040, SapurV1A.2714s0010, SapurV1A.2783s0020, SapurV1A.2801s0030, SapurV1A.2804s0010, SapurV1A.2807s0020, SapurV1A.2847s0020, SapurV1A.2851s0020, SapurV1A.2887s0030, SapurV1A.2970s0010, SapurV1A.3011s0020,
SapurV1A.3024s0010, SapurV1A.3057s0010, SapurV1A.3061s0020, SapurV1A.3069s0040, SapurV1A.3079s0010, SapurV1A.3093s0010, SapurV1A.3094s0030, SapurV1A.3174s0010, SapurV1A.3174s0020, SapurV1A.3210s0010, SapurV1A.3241s0010, SapurV1A.3254s0010, SapurV1A.3263s0010, SapurV1A.3292s0020, SapurV1A.3294s0020, SapurV1A.3329s0010, SapurV1A.3331s0010, SapurV1A.3369s0020, SapurV1A.3397s0020, SapurV1A.3411s0010, SapurV1A.3423s0010, SapurV1A.3440s0010, SapurV1A.3508s0020, SapurV1A.3520s0010, SapurV1A.3547s0010,
SapurV1A.3567s0010, SapurV1A.3634s0010, SapurV1A.3648s0010, SapurV1A.3705s0010, SapurV1A.3775s0020, SapurV1A.3869s0010, SapurV1A.3879s0010, SapurV1A.4071s0020, SapurV1A.4144s0010, SapurV1A.4159s0010, SapurV1A.4241s0010, SapurV1A.4249s0010, SapurV1A.4372s0020, SapurV1A.4388s0020, SapurV1A.5044s0010, SapurV1A.5757s0010, SapurV1A.5857s0010
